# Carbohydrate metabolism > nucleotide sugar biosynthesis > UDP-D-xylose biosynthesis > UDP-D-apiose / UPD-D-xylose synthetase

Organism: Spirodela polyrhiza
Source: MapMan bin assignment (MapMan store resource 545)

Genes assigned to this bin (1):
- spipo0g0011100

Identifier: 3.13.5.2
Parent bin: Carbohydrate metabolism > nucleotide sugar biosynthesis > UDP-D-xylose biosynthesis
